MapMan bin: Cellular respiration > glycolysis > cytosolic glycolysis > triose-phosphate isomerase
Species: Fragaria vesca
Database: MapMan bin assignment (PLAZA 5.0)
Identifier: 2.1.1.3
Parent bin: Cellular respiration > glycolysis > cytosolic glycolysis

Genes assigned to this bin (1):
- FvH4_7g22530
